Pathway: Base excision repair - Crenobacter cavernae
KEGG pathway ccah03410
Organism: Crenobacter cavernae (Prokaryotes > Bacteria > Betaproteobacteria > Crenobacter)
Derived from the reference map by orthology, which does not show that the pathway is active here.
Class: Genetic Information Processing > Replication and repair

Base excision repair (BER) is the predominant DNA damage repair pathway for the processing of small base lesions, derived from oxidation and alkylation damages. BER is normally defined as DNA repair initiated by lesion-specific DNA glycosylases and completed by either of the two sub-pathways: short-patch BER where only one nucleotide is replaced and long-patch BER where 2-13 nucleotides are replaced. Each sub-pathway of BER relies on the formation of protein complexes that assemble at the site of the DNA lesion and facilitate repair in a coordinated fashion. This process of complex formation appears to provide an increase in specificity and efficiency to the BER pathway, thereby facilitating the maintenance of genome integrity by preventing the accumulation of highly toxic repair intermediates.

Genes
nth (DWG20_14245): endonuclease III [K10773; EC 3.2.2.-, 4.2.99.18]
DWG20_05645: uracil-DNA glycosylase [K03648; EC 3.2.2.27]
mutY (DWG20_08295): A/G-specific adenine glycosylase [K03575; EC 3.2.2.31]
DWG20_07750: bifunctional DNA-formamidopyrimidine glycosylase/DNA-(apurinic or apyrimidinic site) lyase [K10563; EC 3.2.2.23, 4.2.99.18]
DWG20_12625: DNA-3-methyladenine glycosylase 2 family protein [K01247; EC 3.2.2.21]
DWG20_10490: DNA-3-methyladenine glycosylase I [K01246; EC 3.2.2.20]
DWG20_09500: uracil-DNA glycosylase [K21929; EC 3.2.2.27]
xth (DWG20_03925): exodeoxyribonuclease III [K01142; EC 3.1.11.2]
xth (DWG20_07575): exodeoxyribonuclease III [K01142; EC 3.1.11.2]
DWG20_07365: DNA polymerase I [K02335; EC 2.7.7.7]
recJ (DWG20_13095): single-stranded-DNA-specific exonuclease RecJ [K07462; EC 3.1.-.-]
DWG20_07880: NAD-dependent DNA ligase LigA [K01972; EC 6.5.1.2]
